Cysteine and methionine metabolism - Maribacter litopenaei
KEGG pathway mlio00270
Organism: Maribacter litopenaei (Prokaryotes > Bacteria > Bacteroidota > Maribacter)
Genes are placed on KEGG's reference pathway by orthology. The organism may not use every step.
Only part of this genome's gene assignments is listed here.
Class: Metabolism > Amino acid metabolism

Cysteine and methionine are sulfur-containing amino acids. Cysteine is synthesized from serine through different pathways in different organism groups. In bacteria and plants, cysteine is converted from serine (via acetylserine) by transfer of hydrogen sulfide. In animals, methionine-derived homocysteine is used as sulfur source and its condensation product with serine (cystathionine) is converted to cysteine. Cysteine is metabolized to pyruvate in multiple routes. Methionine is an essential amino acid, which animals cannot synthesize. In bacteria and plants, methionine is synthesized from aspartate. S-Adenosylmethionine (SAM), synthesized from methionine and ATP, is a methyl group donor in many important transfer reactions including DNA methylation for regulation of gene expression. SAM may also be used to regenerate methionine in the methionine salvage pathway.

## Methionine degradation (module M00035, partly present)
1. L-Methionine => S-Adenosyl-L-methionine. Orthophosphate + Diphosphate + S-Adenosyl-L-methionine <=> ATP + L-Methionine + H2O (R00177, EC 2.5.1.6). Catalysed by S-adenosylmethionine synthetase: metK (NYZ99_14850).
2. S-Adenosyl-L-methionine => S-Adenosyl-L-homocysteine. S-Adenosyl-L-methionine + DNA cytosine <=> S-Adenosyl-L-homocysteine + 5-Methylcytosine in DNA (R04858, EC 2.1.1.37). Catalysed by DNA (cytosine-5)-methyltransferase 1: dcm (NYZ99_10525), dcm (NYZ99_19865).
3. S-Adenosyl-L-homocysteine => L-Homocysteine. Reaction R00192.
4. L-Serine + L-Homocysteine => L-Cystathionine. Reaction R01290.

## Further reactions
  L-Cystathionine <=> L-Cysteine. L-Cystathionine + H2O <=> L-Cysteine + Ammonia + 2-Oxobutanoate (R01001, EC 4.4.1.1). Catalysed by cystathionine gamma-lyase: NYZ99_08650.
  L-Cysteine <=> Pyruvate. L-Cysteine + H2O <=> Hydrogen sulfide + Pyruvate + Ammonia (R00782, EC 4.4.1.1). Catalysed by cystathionine gamma-lyase: NYZ99_08650.
  L-Cysteine <=> D-Cysteine (R00903, EC 5.1.1.10). Catalysed by amino-acid racemase: NYZ99_09040.
  L-Cystine => Thiocysteine. L-Cystine + H2O <=> Pyruvate + Ammonia + Thiocysteine (R02408, EC 4.4.1.1). Catalysed by cystathionine gamma-lyase: NYZ99_08650.
  3-Phosphonooxypyruvate <=> 3-Phospho-D-glycerate. 3-Phospho-D-glycerate + NAD+ <=> 3-Phosphonooxypyruvate + NADH + H+ (R01513, EC 1.1.1.95). Catalysed by D-3-phosphoglycerate dehydrogenase / 2-oxoglutarate reductase: NYZ99_01220.
